Arginine biosynthesis - Fusobacterium hominis
KEGG pathway fho00220
Organism: Fusobacterium hominis (Prokaryotes > Bacteria > Fusobacteriota > Fusobacterium)
The steps and any description are KEGG's general ones. This genome's genes are matched to them by orthology.
Class: Metabolism > Amino acid metabolism

## Reactions
Ammonia => L-Glutamine. ATP + L-Glutamate + Ammonia <=> ADP + Orthophosphate + L-Glutamine (R00253, EC 6.3.1.2). Catalysed by glutamine synthetase: H9Q81_06025.
L-Glutamine => Carbamoyl phosphate. 2 ATP + L-Glutamine + HCO3- + H2O <=> 2 ADP + Orthophosphate + L-Glutamate + Carbamoyl phosphate (R00575, EC 6.3.5.5). Catalysed by carbamoyl-phosphate synthase large subunit: carB (H9Q81_04220); carbamoyl-phosphate synthase small subunit: carA (H9Q81_04225).
L-Glutamine => Ammonia. L-Glutamine + H2O <=> L-Glutamate + Ammonia (R00256, EC 3.5.1.2, 6.3.5.5). Catalysed by glutaminase: glsA (H9Q81_06180); carbamoyl-phosphate synthase large subunit: carB; carbamoyl-phosphate synthase small subunit: carA.
2-Oxoglutarate => L-Glutamate. L-Aspartate + 2-Oxoglutarate <=> Oxaloacetate + L-Glutamate (R00355, EC 2.6.1.1). Catalysed by aspartate aminotransferase: H9Q81_03310.
